Organism: Digitaria exilis
Source: MapMan bin assignment (PLAZA 5.0)

Genes assigned to this bin (9):
Dexi7B01G0006720, Dexi2A01G0008820, Dexi2B01G0008020, Dexi2B01G0004100, Dexi7A01G0005790, Dexi3B01G0015930, Dexi3A01G0015670, Dexi3A01G0022380, Dexi3B01G0023100

MapMan bin: Protein biosynthesis > ribosome biogenesis > large ribosomal subunit (LSU) > LSU proteome > component RPP2
Identifier: 17.1.2.1.47
Parent bin: Protein biosynthesis > ribosome biogenesis > large ribosomal subunit (LSU) > LSU proteome
